Pathway: Ascorbate and aldarate metabolism - Sporomusa silvacetica
KEGG pathway ssid00053
Organism: Sporomusa silvacetica (Prokaryotes > Bacteria > other Bacillota > Sporomusa)
Projected from a reference pathway through KEGG orthologs, so not all of it need apply to this organism.
Only part of this genome's gene assignments is listed here.
Class: Metabolism > Carbohydrate metabolism

UDP-GlcA/GalA biosynthesis, UDP-Glc => UDP-GlcA => UDP-GalA (module M00999, complete in this genome)
1. UDP-glucose => UDP-glucuronate. UDP-glucose + H2O + 2 NAD+ <=> UDP-glucuronate + 2 NADH + 2 H+ (R00286, EC 1.1.1.22). Catalysed by UDPglucose 6-dehydrogenase: tuaD (SPSIL_012100), ywqF (SPSIL_042590).
2. UDP-glucuronate <=> UDP-D-galacturonate (R01385, EC 5.1.3.6). Catalysed by UDP-glucuronate 4-epimerase: galE1 (SPSIL_042580).

Further reactions
D-Glucarate <=> 5-Dehydro-4-deoxy-D-glucarate. D-Glucarate <=> 5-Dehydro-4-deoxy-D-glucarate + H2O (R02752, EC 4.2.1.40). Catalysed by glucarate dehydratase: gudD (SPSIL_053620).
D-Glucarate <=> 2-Dehydro-3-deoxy-D-glucarate. D-Glucarate <=> 2-Dehydro-3-deoxy-D-glucarate + H2O (R08056, EC 4.2.1.40). Catalysed by glucarate dehydratase: gudD.
D-Galactarate <=> 5-Dehydro-4-deoxy-D-glucarate. D-Galactarate <=> 5-Dehydro-4-deoxy-D-glucarate + H2O (R05608, EC 4.2.1.42). Catalysed by galactarate dehydratase: garD_2 (SPSIL_056590).

Modules complete in this genome
UDP-GlcA/GalA biosynthesis, UDP-Glc => UDP-GlcA => UDP-GalA (M00999)
